# Cytoskeleton organisation > microfilament network > actin polymerisation

Organism: Physcomitrium patens
Source: MapMan bin assignment (PLAZA 5.0)

Cytoskeleton organisation > microfilament network > actin polymerisation > Arp2/3 actin polymerization initiation complex (11):
LOC112273849, LOC112274838, LOC112279814, LOC112280270, LOC112287345, LOC112289024, LOC112290922, LOC112292531, LOC112295504, LOC112295614, LOC112296071

Cytoskeleton organisation > microfilament network > actin polymerisation > SCAR/WAVE ARP2/3-activating complex (14):
LOC112275014 LOC112275387 LOC112276013 LOC112278731 LOC112282488 LOC112285366 LOC112286397 LOC112288499 LOC112288647 LOC112291284 LOC112291541 Pp3c17_12560 Pp3c21_8020 Pp3c2_6040

Cytoskeleton organisation > microfilament network > actin polymerisation > profilin actin nucleation protein (4):
LOC112295420 Pp3c21_4900 LOC112295239 Pp3c21_4950

Cytoskeleton organisation > microfilament network > actin polymerisation > fimbrin actin-crosslinking factor (2):
LOC112287049 LOC112292771

Cytoskeleton organisation > microfilament network > actin polymerisation > villin actin-crosslinking factor (3):
- LOC112295987 (villin-3)
- LOC112275021 (villin-2)
- LOC112295469 (villin-3)

Cytoskeleton organisation > microfilament network > actin polymerisation > formin actin filament elongation factor activities (8):
LOC112275378, LOC112275976, LOC112285762, LOC112289551, LOC112294431, LOC112295502, Pp3c4_16430, Pp3c8_18820

Cytoskeleton organisation > microfilament network > actin polymerisation > actin capping protein heterodimer (3):
LOC112286704 LOC112287323 Pp3c20_23130

Cytoskeleton organisation > microfilament network > actin polymerisation > actin-depolymerizing factor (ADF) (1):
LOC112278178

Identifier: 20.2.2
Parent bin: Cytoskeleton organisation > microfilament network
Child terms with annotated genes: Cytoskeleton organisation > microfilament network > actin polymerisation > Arp2/3 actin polymerization initiation complex (11); Cytoskeleton organisation > microfilament network > actin polymerisation > SCAR/WAVE ARP2/3-activating complex (14); Cytoskeleton organisation > microfilament network > actin polymerisation > profilin actin nucleation protein (4); Cytoskeleton organisation > microfilament network > actin polymerisation > fimbrin actin-crosslinking factor (2); Cytoskeleton organisation > microfilament network > actin polymerisation > villin actin-crosslinking factor (3); Cytoskeleton organisation > microfilament network > actin polymerisation > formin actin filament elongation factor activities (8); Cytoskeleton organisation > microfilament network > actin polymerisation > actin capping protein heterodimer (3); Cytoskeleton organisation > microfilament network > actin polymerisation > actin-depolymerizing factor (ADF) (1)
